# Protein biosynthesis > organelle machinery > mitochondrial ribosome biogenesis > small ribosomal subunit proteome > component mS83

Organism: Physcomitrium patens
Source: MapMan bin assignment (MapMan store resource 542)

Genes assigned to this bin (2):
- pp3c14_15200v3.1
- pp3c14_7470v3.1

Identifier: 17.6.1.3.33
Parent bin: Protein biosynthesis > organelle machinery > mitochondrial ribosome biogenesis > small ribosomal subunit proteome
